Pathway: Arginine and proline metabolism - Microbacterium sufflavum
KEGG pathway msuf00330
Organism: Microbacterium sufflavum (Prokaryotes > Bacteria > Actinomycetota > Microbacterium)
The steps and any description are KEGG's general ones. This genome's genes are matched to them by orthology.
Only part of this genome's gene assignments is listed here.
Class: Metabolism > Amino acid metabolism

Proline biosynthesis, glutamate => proline (module M00015, complete in this genome)
1) L-Glutamate => L-Glutamyl 5-phosphate. ATP + L-Glutamate <=> ADP + L-Glutamyl 5-phosphate (R00239, EC 2.7.2.11). Catalysed by glutamate 5-kinase: proB (KV394_15165).
2) L-Glutamyl 5-phosphate => L-Glutamate 5-semialdehyde. Reaction R03313.
3) L-Glutamate 5-semialdehyde <=> (S)-1-Pyrroline-5-carboxylate. L-Glutamate 5-semialdehyde <=> (S)-1-Pyrroline-5-carboxylate + H2O (R03314). Non-enzymatic.
4) (S)-1-Pyrroline-5-carboxylate <=> L-Proline. L-Proline + NADP+ <=> (S)-1-Pyrroline-5-carboxylate + NADPH + H+ (R01251, EC 1.5.1.2). Catalysed by pyrroline-5-carboxylate reductase: proC (KV394_08735).

Proline metabolism (module M00972, partly present)
1) L-Ornithine <=> L-Glutamate 5-semialdehyde. L-Ornithine + 2-Oxoglutarate <=> L-Glutamate 5-semialdehyde + L-Glutamate (R00667, EC 2.6.1.13). Catalysed by ornithine--oxo-acid transaminase: rocD (KV394_02570).
2) L-Glutamate 5-semialdehyde <=> (S)-1-Pyrroline-5-carboxylate. L-Glutamate 5-semialdehyde <=> (S)-1-Pyrroline-5-carboxylate + H2O (R03314). Non-enzymatic.
3) (S)-1-Pyrroline-5-carboxylate <=> L-Proline. L-Proline + NAD+ <=> (S)-1-Pyrroline-5-carboxylate + NADH + H+ (R01248, EC 1.5.1.2). Catalysed by pyrroline-5-carboxylate reductase: proC. Alternatively: Reaction R01251 (proC), as in step 4 of module M00015.
4) L-Proline => (S)-1-Pyrroline-5-carboxylate. Reaction R01253.

Further reactions
N4-Acetylaminobutanal => 4-Acetamidobutanoate. N4-Acetylaminobutanal + NAD+ + H2O <=> 4-Acetamidobutanoate + NADH + H+ (R05050, EC 1.2.1.3). Catalysed by aldehyde dehydrogenase (NAD+): KV394_15375.
L-Arginine => L-Ornithine. L-Arginine + H2O <=> L-Ornithine + Urea (R00551, EC 3.5.3.1). Catalysed by arginase: KV394_13700.
4-Aminobutyraldehyde => 4-Aminobutanoate. 4-Aminobutyraldehyde + NADP+ + H2O <=> 4-Aminobutanoate + NADPH + H+ (R01986, EC 1.2.1.3). Catalysed by aldehyde dehydrogenase (NAD+): KV394_15375.
4-Aminobutyraldehyde => 4-Aminobutanoate. 4-Aminobutyraldehyde + NAD+ + H2O <=> 4-Aminobutanoate + NADH + H+ (R02549, EC 1.2.1.3). Catalysed by aldehyde dehydrogenase (NAD+): KV394_15375.
L-1-Pyrroline-3-hydroxy-5-carboxylate => Hydroxyproline. Hydroxyproline + NAD+ <=> L-1-Pyrroline-3-hydroxy-5-carboxylate + NADH + H+ (R03291, EC 1.5.1.2). Catalysed by pyrroline-5-carboxylate reductase: proC.
L-1-Pyrroline-3-hydroxy-5-carboxylate => Hydroxyproline. Hydroxyproline + NADP+ <=> L-1-Pyrroline-3-hydroxy-5-carboxylate + NADPH + H+ (R03293, EC 1.5.1.2). Catalysed by pyrroline-5-carboxylate reductase: proC.
Peptide => L-Proline. Peptide + H2O <=> L-Proline + Peptide (R00135, EC 3.4.11.5). Catalysed by proline iminopeptidase: pip (KV394_07800).

Other genes on the map
speB (KV394_04010): guanidinobutyrase / D-arginase [K25365; EC 3.5.3.7, 3.5.3.10]

Modules complete in this genome
Proline biosynthesis, glutamate => proline (M00015)
